NAD biosynthesis in Vulgatibacter incomptus DSM 27710

Genome GCF_001263175.1 (Myxococcota); 7 of 9 orthologous groups present.

- NadB, Aspartate oxidase (COG0029; EC 1.4.3.16): AKJ08_RS06245 (WP_050727452.1, 529 aa)
  L-aspartate + O2 = iminosuccinate + H2O2
- NadA, Quinolinate synthase (COG0379; EC 2.5.1.72): AKJ08_RS08535 (WP_050725676.1, 318 aa)
  iminosuccinate + dihydroxyacetone phosphate = quinolinate + phosphate + 2 H2O + H(+)
- NadC, Nicotinate-nucleotide pyrophosphorylase (COG0157; EC 2.4.2.19): AKJ08_RS10095 (WP_050727519.1, 276 aa)
  nicotinate beta-D-ribonucleotide + CO2 + diphosphate = quinolinate + 5-phospho-alpha-D-ribose 1-diphosphate + 2 H(+)
- PncB, Nicotinate phosphoribosyltransferase (COG1488; EC 6.3.4.21): AKJ08_RS02730 (WP_050724660.1, 457 aa)
  5-phospho-alpha-D-ribose 1-diphosphate + nicotinate + ATP + H2O = nicotinate beta-D-ribonucleotide + ADP + phosphate + diphosphate
- NadD, Nicotinate mononucleotide adenylyltransferase (COG1057; EC 2.7.7.18): AKJ08_RS04245 (WP_050724925.1, 186 aa)
  nicotinate beta-D-ribonucleotide + ATP + H(+) = deamido-NAD(+) + diphosphate
- NadE, NAD+ synthase (COG0171; EC 6.3.1.5): AKJ08_RS01195 (WP_082343351.1, 349 aa), AKJ08_RS07905 (WP_050725570.1, 575 aa)
  deamido-NAD(+) + NH4(+) + ATP = AMP + diphosphate + NAD(+) + H(+)
- PncC, Nicotinamide mononucleotide deamidase (COG1546; EC 3.5.1.42): AKJ08_RS10705 (WP_169788803.1, 427 aa)
  beta-nicotinamide D-ribonucleotide + H2O = nicotinate beta-D-ribonucleotide + NH4(+)
Not found in this genome: NadR (COG1056), NadR3 (COG3172)
